# Primary Hyperoxaluria II, PH2 (SMP0125773)

Organism: Homo sapiens
Category: Metabolite Pathway / Disease

## Description
Primary hyperolaria type 2 (PH2) is a rare condition resulting from glyoxylate reductase/hydroxypyruvate reductase (GR/HPR) enzyme deficiency. PH2 results in calcium oxalate (also known as oxalic acid) deposits and end-stage renal disease. These deposits may cause kidney damage or failure.

## Reactions among these elements
1. NADH => NAD; enzyme: Malate dehydrogenase, cytoplasmic (MDH1)
2. Acetylphosphate + Water => Acetic acid + Phosphoric acid; enzyme: Acylphosphatase-1 (ACYP1)
3. Coenzyme A + Acetic acid <= Water + Acetyl-CoA; enzyme: Acyl-coenzyme A thioesterase 12 (ACOT12)
4. 2 Acetyl-CoA <=> Acetoacetyl-CoA + Coenzyme A; enzyme: Acetyl-CoA acetyltransferase, mitochondrial (ACAT1)
5. Acetoacetyl-CoA + Adenosine monophosphate + Pyrophosphate => Acetyl adenylate + Acetaldehyde + Adenosine triphosphate; enzyme: Acetyl-coenzyme A synthetase, cytoplasmic (ACSS2)
6. Acetaldehyde + NAD + Water => Acetic acid + NADH + Hydrogen Ion; enzyme: Aldehyde dehydrogenase, mitochondrial (ALDH2)
7. Adenosine triphosphate + Acetic acid + Coenzyme A => Adenosine monophosphate + Pyrophosphate + Acetyl-CoA; enzyme: Acetyl-coenzyme A synthetase, cytoplasmic (ACSS2)
8. 2 Acetyl-CoA <=> Acetoacetyl-CoA; enzyme: Acetyl-CoA acetyltransferase, mitochondrial (ACAT1)
9. Adenosine triphosphate + Hydrogen carbonate + Acetyl-CoA => Phosphoric acid + Adenosine diphosphate + Malonyl-CoA; enzyme: Acetyl-CoA carboxylase 1 (ACACA)
10. Acetyl-CoA + Adenosine triphosphate + Hydrogen carbonate <=> Adenosine diphosphate + Pyrophosphate + Malonyl-CoA; enzyme: Pyruvate carboxylase, mitochondrial
11. Acetyl-CoA => Malonyl-CoA; enzyme: Acetyl-CoA carboxylase 1 (ACACA)
12. Adenosine triphosphate + Acetic acid <=> Pyrophosphate + Acetyl adenylate; enzyme: Acetyl-coenzyme A synthetase, cytoplasmic (ACSS2)
13. D-Lactaldehyde + NAD <=> Pyruvaldehyde + NADH + Hydrogen Ion; enzyme: Glyoxylate reductase/hydroxypyruvate reductase (GRHPR)
14. Pyruvaldehyde + NAD => Pyruvic acid + NADH + Water; enzyme: Aldehyde dehydrogenase, mitochondrial (ALDH2)
15. Adenosine triphosphate + Pyruvic acid + Hydrogen carbonate => Adenosine diphosphate + Phosphate + Oxalacetic acid; enzyme: Pyruvate carboxylase, mitochondrial (PC)
16. Oxalacetic acid => Citric acid
17. Guanosine triphosphate + Oxalacetic acid <=> Guanosine diphosphate + Phosphoenolpyruvic acid + Carbon dioxide; enzyme: Phosphoenolpyruvate carboxykinase, cytosolic [GTP] (PCK1)
18. NAD + Coenzyme A + Pyruvic acid => Acetyl-CoA + Carbon dioxide + NADH
19. Adenosine triphosphate + Pyruvic acid <=> Adenosine diphosphate + Phosphoenolpyruvic acid; enzyme: Pyruvate kinase PKLR (PKLR)
20. Pyruvic acid => Acetyl-CoA; enzyme: Pyruvate dehydrogenase E1 (PDHA1, PDHB)
21. Propylene glycol + NADP <= Hydrogen Ion + NADPH + Lactaldehyde; enzyme: Aldose reductase (AKR1B1)
22. S-Lactoylglutathione + Water => Glutathione + D-Lactic acid + Hydrogen Ion; enzyme: Hydroxyacylglutathione hydrolase, mitochondrial (HAGH)
23. D-Lactic acid + 2 Ferricytochrome c <=> Pyruvic acid + 2 Ferrocytochrome c + 2 Hydrogen Ion; enzyme: Probable D-lactate dehydrogenase, mitochondrial (LDHD)
24. S-Lactoylglutathione <=> Glutathione + Pyruvaldehyde; enzyme: Lactoylglutathione lyase (GLO1), lactoylglutathione lyase
25. Pyruvic acid + Lipoamide => S-Acetyldihydrolipoamide-E + Carbon dioxide; enzyme: Pyruvate dehydrogenase E1 (PDHA1, PDHB)
26. S-Acetyldihydrolipoamide-E + Coenzyme A => Dihydrolipoamide + Acetyl-CoA; enzyme: Dihydrolipoyl transacetylase E2 (DLAT)
27. Dihydrolipoamide + NAD => Lipoamide + NADH + Hydrogen Ion; enzyme: Dihydrolipoyl dehydrogenase E3 (DLD)
28. Dihydrolipoamide => Lipoamide; enzyme: Dihydrolipoyl dehydrogenase E3 (DLD)
29. Oxalacetic acid + NADPH + Hydrogen => L-Malic acid + NADP; enzyme: Malate dehydrogenase, cytoplasmic (MDH1)
30. L-Malic acid + NADP <=> Pyruvic acid + Carbon dioxide + NADPH + Hydrogen Ion; enzyme: NADP-dependent malic enzyme (ME1)
31. NADP + L-Malic acid => NADPH + Hydrogen + Carbon dioxide + Pyruvic acid; enzyme: NADP-dependent malic enzyme (ME1)
32. Oxalacetic acid + Hydrogen + NADPH => NAD + L-Malic acid; enzyme: Malate dehydrogenase, cytoplasmic (MDH1)
33. L-Malic acid + NAD <=> Oxalacetic acid + NADH + Hydrogen Ion; enzyme: Malate dehydrogenase, cytoplasmic (MDH1)

## Proteins
Pyruvate carboxylase, mitochondrial (PC, P11498); L-lactate dehydrogenase A-like 6A (LDHAL6A, Q6ZMR3); Pyruvate kinase isozymes R/L (PKLR, P30613); Phosphoenolpyruvate carboxykinase, cytosolic [GTP] (PCK1, P35558); Malate dehydrogenase, cytoplasmic (MDH1, P40925); Probable D-lactate dehydrogenase, mitochondrial (LDHD, Q86WU2); Hydroxyacylglutathione hydrolase, mitochondrial (HAGH, Q16775); Lactoylglutathione lyase (GLO1, Q04760); Glyoxylate reductase/hydroxypyruvate reductase (GRHPR, Q9UBQ7); Aldose reductase (AKR1B1, P15121); NADP-dependent malic enzyme (ME1, P48163); Acetyl-CoA carboxylase 1 (ACACA, Q13085); Acetyl-CoA acetyltransferase, mitochondrial (ACAT1, P24752); Acyl-coenzyme A thioesterase 12 (ACOT12, Q8WYK0); Acylphosphatase-1 (ACYP1, P07311); Aldehyde dehydrogenase, mitochondrial (ALDH2, P05091); Acetyl-coenzyme A synthetase, cytoplasmic (ACSS2, Q9NR19)

## Compounds and other labels in the diagram
Acetaldehyde; Acetic acid; Acetoacetyl-CoA; Acetyl-CoA; Acetyl adenylate; Acetylphosphate; Adenosine diphosphate; Adenosine monophosphate; Adenosine triphosphate; Biotin; Carbon dioxide; Citric acid; Coenzyme A; D-Lactaldehyde; D-Lactic acid; Dihydrolipoamide; FAD; ferricytochrome c; ferrocytochrome c; Glutathione; Glycine; Guanosine diphosphate; Guanosine triphosphate; Hydrogen; Hydrogen carbonate; Hydrogen Ion; L-Lactic acid; L-Malic acid; Lactaldehyde; Lipoamide; Magnesium; Malate ; Malonyl-CoA; Manganese; NAD; NADH; NAD  H+; NADP; NADPH; Oxalacetic acid; Phosphate; Phosphoenolpyruvic acid; Phosphoric acid; Potassium; Propylene glycol; Pyrophosphate; Pyruvaldehyde; Pyruvic acid; S-Acetyldihydrolipoamide-E; S-Lactoylglutathione; Thiamine pyrophosphate; Water; Zinc (II) ion

## References
PMID 20301742, PMID 24363178, PMID 7918683, PMID 8048912, PMID 14702039, PMID 18351441, PMID 1896471, PMID 3126495, PMID 1445295, PMID 8490617, PMID 8325643, PMID 21726808, PMID 8786100